External stimuli response > symbiont > solute transport > phosphate transporter (PT4)
Erigeron canadensis, MapMan bin assignment (PLAZA 5.0)

Identifier: 26.10.4.2
Parent bin: External stimuli response > symbiont > solute transport

Genes assigned to this bin (2):
- ECA233G4075
- ECA233G0020
